One subsystem of EMBL GEMs Dyella thiooxydans ATSB10, a genome-scale metabolic model of Dyella thiooxydans ATSB10: 4 reactions and 7 genes.
The model file names no subsystems; reactions are grouped by the subsystem or pathway that their identifiers have in BiGG, VMH, KEGG or MetaCyc, so a group may be only a fragment of its pathway.

reaction | equation | compartment | EC | gene rule | PMID
Methylglyoxal synthase | Dihydroxyacetone phosphate → Methylglyoxal + Phosphate | cytosol | 4.2.3.3 | WP_063673770.1 (can also be spontaneous) | -
Aldose reductase (methylglyoxal) | H+ + Methylglyoxal + Nicotinamide adenine dinucleotide phosphate - reduced → Acetol + Nicotinamide adenine dinucleotide phosphate | cytosol | 1.1.1.- | WP_063671147.1 or WP_063672678.1 | -
Lactoylglutathione lyase | Reduced glutathione + Methylglyoxal → (R)-S-Lactoylglutathione | cytosol | 4.4.1.5 | WP_063672056.1 or WP_063673854.1 | -
Hydroxyacylglutathione hydrolase | H2O + (R)-S-Lactoylglutathione → Reduced glutathione + H+ + D-Lactate | cytosol | 3.1.2.6 | WP_063670664.1 or WP_063674504.1 | -

Genes: WP_063671147.1, WP_063672678.1, WP_063670664.1, WP_063674504.1, WP_063672056.1, WP_063673854.1, WP_063673770.1

Subsystem: Methylglyoxal Metabolism